Organism: Lupinus albus
Source: MapMan bin assignment (PLAZA 5.0)

Genes assigned to this bin (2):
- Lalb_Chr06g0162751
- Lalb_Chr02g0142471

MapMan bin: Coenzyme metabolism > prenylquinone biosynthesis > plastoquinone biosynthesis > MSBQ-methyltransferase (APG1)
Identifier: 7.8.4.2
Parent bin: Coenzyme metabolism > prenylquinone biosynthesis > plastoquinone biosynthesis
